Organism: Echeneis naucrates. Proteins placed by automatic annotation (unreviewed entries).

Member: phosphatidylinositol N-acetylglucosaminyltransferase (EC 2.4.1.198). Genes: ENSENLG00000012963.1 (A0A665VBF9)
  a 1,2-diacyl-sn-glycero-3-phospho-(1D-myo-inositol) + UDP-N-acetyl-alpha-D-glucosamine = a 6-(N-acetyl-alpha-D-glucosaminyl)-1-(1,2-diacyl-sn-glycero-3-phospho)-1D-myo-inositol + UDP + H(+) [RHEA:14789]
Other members. Genes: pigl (A0A665TN55), pigf (A0A665TRR5), pigw (A0A665TUJ4), pigu (A0A665TXP0), pigs (A0A665U0D1), LOC115043986 (A0A665U6I2), pigv (A0A665UVP5), pigo (A0A665UXT0), pigp (A0A665UZ48), ENSENLG00000012963.1 (A0A665VBG5), pigx (A0A665VTL2), pigc (A0A665VWW8), pigh (A0A665WFP9), pigm (A0A665WQY1), pign (A0A665X0G2), pigg (A0A665X2T2), pigk (A0A665XBZ9)

Pathway: glycosylphosphatidylinositol-anchor biosynthesis (glycolipid biosynthesis) in Echeneis naucrates.
